# Starch and sucrose metabolism - Adhaeribacter radiodurans
KEGG pathway add00500
Organism: Adhaeribacter radiodurans (Prokaryotes > Bacteria > Bacteroidota > Adhaeribacter)
Derived from the reference map by orthology, which does not show that the pathway is active here.
Class: Metabolism > Carbohydrate metabolism

Trehalose biosynthesis, D-glucose-1P => trehalose (module M00565, partly present):
Step 1: D-Glucose 1-phosphate => ADP-glucose. Reaction R00948. No gene is listed for this step.
Step 2: ADP-glucose => Amylose. ADP-glucose + Amylose <=> ADP + Amylose (R02421, EC 2.4.1.21). Catalysed by starch synthase: HUW48_24605.
Step 3: Amylose <=> Starch (R02110, EC 2.4.1.18). Catalysed by 1,4-alpha-glucan branching enzyme: HUW48_20670.
Step 4: Starch => Maltodextrin. Starch + n H2O <=> (n+1) Maltodextrin (R11261, EC 3.2.1.68). Catalysed by isoamylase: glgX (HUW48_17050).
Step 5: Maltodextrin <=> 1-alpha-D-[(1->4)-alpha-D-Glucosyl](n-1)-alpha-D-glucopyranoside. Reaction R01824. No gene is listed for this step.
Step 6: 1-alpha-D-[(1->4)-alpha-D-Glucosyl](n-1)-alpha-D-glucopyranoside => alpha,alpha-Trehalose. 1-alpha-D-[(1->4)-alpha-D-Glucosyl](n-1)-alpha-D-glucopyranoside + H2O <=> alpha,alpha-Trehalose + Maltodextrin (R11256, EC 3.2.1.141). Catalysed by maltooligosyltrehalose trehalohydrolase: treZ (HUW48_17055).

Glycogen biosynthesis, glucose-1P => glycogen/starch (module M00854, partly present):
Step 1: D-Glucose 1-phosphate => UDP-glucose. UTP + D-Glucose 1-phosphate <=> Diphosphate + UDP-glucose (R00289, EC 2.7.7.9). Catalysed by UTP--glucose-1-phosphate uridylyltransferase: galU (HUW48_23215).
Step 2: UDP-glucose => Amylose. UDP-glucose + Amylose <=> UDP + Amylose (R00292, EC 2.4.1.11). Catalysed by glycogen synthase: HUW48_20730.
Step 3: From the substrate of step 1: D-Glucose 1-phosphate => ADP-glucose. Reaction R00948. No gene is listed for this step.
Step 4: ADP-glucose => Amylose. Reaction R02421 (HUW48_24605), as in step 2 of module M00565.
Step 5: Amylose => Starch. Reaction R02110 (HUW48_20670), as in step 3 of module M00565.

Glycogen degradation, glycogen => glucose-6P (module M00855, partly present):
Step 1: Starch => D-Glucose 1-phosphate. Starch + Orthophosphate <=> Amylose + D-Glucose 1-phosphate (R02111, EC 2.4.1.1). Catalysed by glycogen phosphorylase: glgP (HUW48_09715).
Step 2: D-Glucose 1-phosphate <=> D-Glucose 6-phosphate (R08639, EC 5.4.2.2). Catalysed by phosphoglucomutase: HUW48_05205.

Further reactions:
  D-Glucose 1-phosphate => CDP-glucose. CTP + D-Glucose 1-phosphate <=> Diphosphate + CDP-glucose (R00956, EC 2.7.7.33). Catalysed by glucose-1-phosphate cytidylyltransferase: rfbF (HUW48_13375).
  D-Glucose => D-Glucose 6-phosphate. ATP + D-Glucose <=> ADP + D-Glucose 6-phosphate (R00299, EC 2.7.1.2). Catalysed by glucokinase: HUW48_11110.
  alpha,alpha-Trehalose => D-Glucose. alpha,alpha-Trehalose + H2O <=> 2 D-Glucose (R00010, EC 3.2.1.28). Catalysed by alpha,alpha-trehalase: treF (HUW48_15575).
  beta-D-Glucose 1-phosphate <=> D-Glucose 6-phosphate (R11310, EC 5.4.2.6). Catalysed by beta-phosphoglucomutase: pgmB (HUW48_19745).
  D-Glucose 6-phosphate <=> D-Fructose 6-phosphate (R00771, EC 5.3.1.9). Catalysed by glucose-6-phosphate isomerase: pgi (HUW48_02025).
  UDP-glucose + D-Glucose 6-phosphate => alpha,alpha'-Trehalose 6-phosphate. UDP-glucose + alpha-D-Glucose 6-phosphate <=> UDP + alpha,alpha'-Trehalose 6-phosphate (R02737, EC 2.4.1.15). Catalysed by trehalose 6-phosphate synthase/phosphatase: HUW48_01200.
  alpha,alpha'-Trehalose 6-phosphate => alpha,alpha-Trehalose. alpha,alpha'-Trehalose 6-phosphate + H2O <=> alpha,alpha-Trehalose + Orthophosphate (R02778, EC 3.1.3.12). Catalysed by trehalose 6-phosphate synthase/phosphatase: HUW48_01200.
  Cellobiose => D-Glucose. Cellobiose + H2O <=> 2 D-Glucose (R00306, EC 3.2.1.21). Catalysed by beta-glucosidase: HUW48_25565.
  Cellulose => Cellodextrin. Cellulose + H2O <=> Cellulose + Cellodextrin (R11307, EC 3.2.1.4). Catalysed by endoglucanase: HUW48_01235, HUW48_06415, HUW48_11675, HUW48_13700, HUW48_16515, HUW48_17180, HUW48_24155, HUW48_25635.
  Cellodextrin => Cellobiose + D-Glucose. Cellodextrin + (n-2) H2O <=> (n-2) D-Glucose + Cellobiose (R02887, EC 3.2.1.21). Catalysed by beta-glucosidase: HUW48_25565.
  Cellodextrin <=> Cellobiose (R11308, EC 3.2.1.4). Catalysed by endoglucanase: HUW48_01235, HUW48_06415, HUW48_11675, HUW48_13700, HUW48_16515, HUW48_17180, HUW48_24155, HUW48_25635.
  Maltose => D-Glucose. Maltose + H2O <=> 2 D-Glucose (R00028, EC 3.2.1.20). Catalysed by alpha-glucosidase: HUW48_20690, HUW48_23255.
  Maltose => D-Glucose + beta-D-Glucose 1-phosphate. Maltose + Orthophosphate <=> D-Glucose + beta-D-Glucose 1-phosphate (R01555, EC 2.4.1.8). Catalysed by maltose phosphorylase: HUW48_19740.
  Sucrose => D-Glucose + D-Fructose. Sucrose + H2O <=> D-Fructose + D-Glucose (R00801, EC 3.2.1.20). Catalysed by alpha-glucosidase: HUW48_20690, HUW48_23255.
  D-Fructose => D-Fructose 6-phosphate. ATP + D-Fructose <=> ADP + D-Fructose 6-phosphate (R00760, EC 2.7.1.4). Catalysed by fructokinase: HUW48_11315, HUW48_16105.
  beta-D-Glucoside => D-Glucose. beta-D-Glucoside + H2O <=> D-Glucose + ROH (R03527, EC 3.2.1.21). Catalysed by beta-glucosidase: HUW48_25565.
